Organism: Escovopsis weberi. Proteins placed by automatic annotation (unreviewed entries).

Sub-pathway: CDP-diacylglycerol from sn-glycerol 3-phosphate
Step 3 of 3: phosphatidate cytidylyltransferase (EC 2.7.7.41). Genes: ESCO_002104 (A0A0M9VWS5)
  a 1,2-diacyl-sn-glycero-3-phosphate + CTP + H(+) = a CDP-1,2-diacyl-sn-glycerol + diphosphate [RHEA:16229]

Not placed at a step:
Other members. Genes: ESCO_005320 (A0A0M8N5R6)

Pathway: CDP-diacylglycerol biosynthesis (phospholipid metabolism) in Escovopsis weberi.
